Organism: Desulfolithobacter dissulfuricans GF1, genome GCF_025998535.1 (Thermodesulfobacteriota); 6 of 13 orthologous groups of one pathway present.

- PanE, Ketopantoate reductase (COG1893; EC 1.1.1.169): GF1_RS00635 (WP_267927693.1, 322 aa), GF1_RS14610 (WP_267927290.1, 211 aa), GF1_RS14615 (WP_267927291.1, 128 aa)
  (R)-pantoate + NADP(+) = 2-dehydropantoate + NADPH + H(+)
- PanD, Aspartate 1-decarboxylase (COG0853; EC 4.1.1.11): GF1_RS07550 (WP_267929022.1, 120 aa)
  L-aspartate + H(+) = beta-alanine + CO2
- PanC, Pantothenate synthetase (pantoate--beta-alanine ligase, AMP-forming) (COG0414; EC 6.3.2.1): GF1_RS07555 (WP_267929024.1, 283 aa)
  (R)-pantoate + beta-alanine + ATP = (R)-pantothenate + AMP + diphosphate + H(+)
- CoaBC, Phosphopantothenoylcysteine synthetase (COG0452; EC 4.1.1.36;EC 6.3.2.5): GF1_RS05210 (WP_267928570.1, 406 aa)
  N-[(R)-4-phosphopantothenoyl]-L-cysteine + H(+) = (R)-4'-phosphopantetheine + CO2; (R)-4'-phosphopantothenate + L-cysteine + CTP = N-[(R)-4-phosphopantothenoyl]-L-cysteine + CMP + diphosphate + H(+)
- CoaD, Phosphopantetheine adenylyltransferase (COG0669; EC 2.7.7.3): GF1_RS09950 (WP_267926391.1, 177 aa)
  (R)-4'-phosphopantetheine + ATP + H(+) = 3'-dephospho-CoA + diphosphate
- CoaE, Dephospho-CoA kinase (COG0237; EC 2.7.1.24): GF1_RS06520 (WP_267928818.1, 210 aa)
  3'-dephospho-CoA + ATP = ADP + CoA + H(+)
Not found in this genome: PanB (COG0413), GadA (COG0076), aPPS (COG1701), CoaA (COG1072), PanK (COG5146), PoK (COG1829), CAB4 (COG1019)

Pathway or system: Pantothenate/CoA biosynthesis.
